Organism: Aquamicrobium aerolatum DSM 21857. Proteins placed by automatic annotation (unreviewed entries).

Sub-pathway: sn-glycerol 3-phosphate from glycerol
Step 1 of 1: glycerol kinase (EC 2.7.1.30). Genes: glpK (SAMN03080618_00222, A0A1I3HJZ4)
  glycerol + ATP = sn-glycerol 3-phosphate + ADP + H(+) [RHEA:21644]

Pathway: glycerol degradation via glycerol kinase pathway (polyol metabolism) in Aquamicrobium aerolatum DSM 21857.
